Pentose phosphate pathway in Entamoeba dispar (strain ATCC PRA-260 / SAW760)
Subsystem of Path2Models BMID000000140639, a genome-scale metabolic model of Entamoeba dispar (strain ATCC PRA-260 / SAW760). It holds 15 reactions and 14 genes.
The model assigns no subsystems; reactions are grouped by the KEGG pathway of their KEGG reaction, so a group may be only a fragment of its pathway. Arrows are two-way because the pipeline did not curate directions.

1. D-fructose-1,6-bisphosphate D-glyceraldehyde-3-phosphate-lyase (glycerone-phosphate-forming), EC 4.1.2.13
   D-fructofuranose 1,6-bisphosphate(4-) <=> D-glyceraldehyde 3-phosphate + glycerone phosphate  (intracellular)
   Genes: EDI_201730

2. 2-deoxy-D-ribose-5-phosphate acetaldehyde-lyase (D-glyceraldehyde-3-phosphate-forming), EC 4.1.2.4
   D-glyceraldehyde 3-phosphate + acetaldehyde <=> 2-deoxy-D-ribofuranose 5-phosphate(2-)  (intracellular)
   Genes: EDI_170280

3. R02750, EC 2.7.1.15
   H(+) + 2-deoxy-D-ribofuranose 5-phosphate(2-) + ADP <=> ATP + Deoxyribose  (intracellular)
   Genes: EDI_134130

4. Sedoheptulose-7-phosphate:D-glyceraldehyde-3-phosphate glycolaldehyde transferase, EC 2.2.1.1
   sedoheptulose 7-phosphate(2-) + D-glyceraldehyde 3-phosphate <=> D-xylulose 5-phosphate(2-) + D-ribose 5-phosphate  (intracellular)
   Genes: EDI_044200

5. ATP:D-ribose-5-phosphate diphosphotransferase, EC 2.7.6.1
   H(+) + AMP + 5-phosphoribosyl diphosphate <=> ATP + D-ribose 5-phosphate  (intracellular)
   Genes: EDI_019120 or EDI_061510

6. ATP:D-ribose 5-phosphotransferase, EC 2.7.1.15
   H(+) + ADP + D-ribose 5-phosphate <=> ATP + beta-D-ribose  (intracellular)
   Genes: EDI_134130

7. D-ribose-5-phosphate aldose-ketose-isomerase, EC 5.3.1.20, 5.3.1.6
   D-ribulose 5-phosphate(2-) <=> D-ribose 5-phosphate  (intracellular)
   Genes: EDI_254370

8. D-Ribose 1,5-phosphomutase, EC 5.4.2.2, 5.4.2.7
   alpha-D-ribose 1-phosphate(2-) <=> D-ribose 5-phosphate  (intracellular)
   Genes: EDI_174890 or EDI_320690

9. D-Ribulose-5-phosphate 3-epimerase, EC 5.1.3.1
   D-xylulose 5-phosphate(2-) <=> D-ribulose 5-phosphate(2-)  (intracellular)
   Genes: EDI_276270

10. D-Fructose 6-phosphate:D-glyceraldehyde-3-phosphate glycolaldehyde transferase, EC 2.2.1.1
   D-xylulose 5-phosphate(2-) + D-erythrose 4-phosphate(2-) <=> D-glyceraldehyde 3-phosphate + beta-D-fructofuranose 6-phosphate(2-)  (intracellular)
   Genes: EDI_044200

11. ATP:D-fructose-6-phosphate 1-phosphotransferase, EC 2.7.1.11
   H(+) + D-fructofuranose 1,6-bisphosphate(4-) + ADP <=> ATP + beta-D-fructofuranose 6-phosphate(2-)  (intracellular)
   Genes: EDI_004720 or EDI_016560 or EDI_347100

12. alpha-D-Glucose 6-phosphate ketol-isomerase, EC 5.3.1.9
   beta-D-fructofuranose 6-phosphate(2-) <=> alpha-D-glucose 6-phosphate(2-)  (intracellular)
   Genes: EDI_343710

13. alpha-D-Glucose 6-phosphate ketol-isomerase, EC 5.1.3.15, 5.3.1.9
   alpha-D-glucose 6-phosphate(2-) <=> beta-D-glucose 6-phosphate(2-)  (intracellular)
   Genes: EDI_343710

14. D-Fructose-1,6-bisphosphate 1-phosphohydrolase, EC 3.1.3.11
   H2O + D-fructofuranose 1,6-bisphosphate(4-) <=> beta-D-fructofuranose 6-phosphate(2-) + phosphate  (intracellular)
   Genes: EDI_004720 or EDI_016560 or EDI_347100

15. ADP:D-fructose-6-phosphate 1-phosphotransferase, EC 2.7.1.146
   H(+) + AMP + D-fructofuranose 1,6-bisphosphate(4-) <=> ADP + beta-D-fructofuranose 6-phosphate(2-)  (intracellular)
   Genes: EDI_004720 or EDI_016560 or EDI_347100